Other glycan degradation - Micromonospora carbonacea
KEGG pathway mcab00511
Organism: Micromonospora carbonacea (Prokaryotes > Bacteria > Actinomycetota > Micromonospora)
Genes are placed on KEGG's reference pathway by orthology. The organism may not use every step.
Class: Metabolism > Glycan biosynthesis and metabolism

## Genes
- HXZ27_16410: ricin-type beta-trefoil lectin domain protein [K01190; EC 3.2.1.23]
- HXZ27_24390: beta-N-acetylhexosaminidase [K12373; EC 3.2.1.52]
- HXZ27_07590: glycoside hydrolase family 2 protein [K01192; EC 3.2.1.25]
- HXZ27_12970: alpha-L-fucosidase [K01206; EC 3.2.1.51]
- HXZ27_16500: glycoside hydrolase N-terminal domain-containing protein [K15923; EC 3.2.1.51]
- HXZ27_18910: glycoside hydrolase N-terminal domain-containing protein [K15923; EC 3.2.1.51]
